Terpenoid backbone biosynthesis in Amycolatopsis palatopharyngis
Subsystem of 187982.4 (emmamglass/ProbioticsAndWomensHealth), a genome-scale metabolic model of Amycolatopsis palatopharyngis. It holds 16 reactions and 15 genes.
The model file names no subsystems; reactions are grouped by the subsystem or pathway that their identifiers have in BiGG, VMH, KEGG or MetaCyc, so a group may be only a fragment of its pathway.
Gene identifiers with a prefix, such as amq:AMETH_1650, appear to be sequence matches in KEGG and can belong to other species.

1. 1-Deoxy-D-xylulose-5-phosphate isomeroreductase, EC 1.1.1.267
   2-C-methyl-D-erythritol4-phosphate + NADP <=> 1-deoxy-D-xylulose5-phosphate + NADPH + H+  (cytosol)
   Genes: amq:AMETH_1650

2. Cdp-Me Kinase, EC 2.7.1.148
   4--cytidine5-diphospho-2-C-methyl-D-erythritol + ATP <=> 2-phospho-4--cytidine5-diphospho-2-C-methyl-D-erythritol + ADP + H+  (cytosol)
   Genes: amyy:YIM_04680

3. (E)-4-hydroxy-3-methylbut-2-en-1-yl-diphosphate:oxidized ferredoxin, EC 1.17.7.1
   2-C-methyl-D-erythritol2-4-cyclodiphosphate + 2 H+ + 2 Reducedferredoxin <=> H2O + 1-Hydroxy-2-methyl-2-butenyl 4-diphosphate + 2 Oxidizedferredoxin  (cytosol)
   Genes: psee:FRP1_18590

4. (E)-4-hydroxy-3-methylbut-2-en-1-yl diphosphate reductase, EC 1.17.1.2
   1-Hydroxy-2-methyl-2-butenyl 4-diphosphate + NADH + H+ => H2O + NAD + DMAPP  (cytosol)
   Genes: mtho:MOTHE_c13140 or pmad:BAY61_26525 or strr:EKD16_15010

5. (2E,6E)-farnesyl diphosphate synthetase, EC 2.5.1.1
   DMAPP + Isopentenyldiphosphate => PPi + H+ + Geranyldiphosphate  (cytosol)
   Genes: sro:Sros_6906 or amyy:YIM_12985 or sacc:EYD13_10950

6. (2E,6E)-farnesyl diphosphate synthase, EC 2.5.1.10
   Geranyldiphosphate + Isopentenyldiphosphate => PPi + H+ + Farnesyldiphosphate  (cytosol)
   Genes: sro:Sros_6906 or amyy:YIM_12985 or sacc:EYD13_10950

7. Heppp Synthase, EC 2.5.1.30
   4 Isopentenyldiphosphate + Farnesyldiphosphate => all-trans-Heptaprenyl diphosphate + 4 PPi + 4 H+  (cytosol)
   Genes: aab:A4R43_33225

8. Trans,Trans-Farnesyl-Diphosphate:Isopentenyl-Diphosphate Farnesyltranstransferase, EC 2.5.1.29
   Isopentenyldiphosphate + Farnesyldiphosphate => Geranylgeranyl diphosphate + PPi + H+  (cytosol)
   Genes: sro:Sros_6906 or amyy:YIM_12985 or sacc:EYD13_10950

9. Z-farnesyl diphosphate synthase, EC 2.5.1.68
   Isopentenyldiphosphate + Geranyldiphosphate => (2Z,6E)-Farnesyl diphosphate + PPi + H+  (cytosol)
   Genes: aab:A4R43_23620

10. Isopentenylpyrophosphate Isomerase, EC 5.3.3.2
   Isopentenyldiphosphate <=> DMAPP  (cytosol)
   Genes: mthn:4412656_00239 or dbr:Deba_2887

11. (E)-4-hydroxy-3-methylbut-2-en-1-yl diphosphate reductase, EC 1.17.1.2
   NADPH + H+ + 1-Hydroxy-2-methyl-2-butenyl 4-diphosphate => H2O + NADP + Isopentenyldiphosphate  (cytosol)
   Genes: mtho:MOTHE_c13140 or pmad:BAY61_26525 or strr:EKD16_15010

12. Di-Trans,Poly-Cis-Decaprenyl-Diphosphate:Isopentenyl-Diphosphate, EC 2.5.1.31
   trans,trans,cis-Geranylgeranyl diphosphate + 7 Isopentenyldiphosphate => 7 PPi + 7 H+ + Bactoprenyl diphosphate  (cytosol)
   Genes: aab:A4R43_39710

13. 2-C-methyl-D-erythritol 2,4-cyclodiphosphate synthase, EC 4.6.1.12
   CMP + 2-C-methyl-D-erythritol2-4-cyclodiphosphate => 2-phospho-4--cytidine5-diphospho-2-C-methyl-D-erythritol  (cytosol)
   Genes: amyy:YIM_02845

14. (R)-Mevalonate:NADP+ oxidoreductase (CoA acylating), EC 1.1.1.34
   Mevalonic acid + 2 NADP + CoA <=> 2 NADPH + 2 H+ + HMG-CoA  (cytosol)

15. ATP:(R)-5-phosphomevalonate phosphotransferase, EC 2.7.4.2
   ATP + H+ + 5-phosphomevalonate <=> ADP + 5-diphosphomevalonate  (cytosol)

16. Atp:(R)-5-Diphosphomevalonate Carboxy-Lyase (Adding Atp; Isopentenyl-Diphosphate-Forming), EC 4.1.1.33
   5-diphosphomevalonate + ATP => Isopentenyldiphosphate + ADP + Phosphate + CO2  (cytosol)